Lipid metabolism > lipid droplet-associated activities > dehydrogenase (STEROLEOSIN/SLO/HSD)
Trochodendron aralioides, MapMan bin assignment (PLAZA 5.0)

Identifier: 5.9.4
Parent bin: Lipid metabolism > lipid droplet-associated activities

Genes assigned to this bin (5):
TAR622G0677 TAR622G0855 TAR628G1441 TAR629G0909 TAR629G1934
